# Valine, leucine and isoleucine biosynthesis - Streptococcus uberis
KEGG pathway sub00290
Organism: Streptococcus uberis (Prokaryotes > Bacteria > Bacilli > Streptococcus)
The steps and any description are KEGG's general ones. This genome's genes are matched to them by orthology.
Class: Metabolism > Amino acid metabolism

Reactions:
- Pyruvate => (S)-2-Acetolactate. (S)-2-Acetolactate + CO2 <=> 2 Pyruvate (R00226, EC 2.2.1.6). Catalysed by acetolactate synthase I/II/III large subunit: alsS (SUB1113).
- 3-Methyl-2-oxobutanoic acid => L-Valine. L-Valine + 2-Oxoglutarate <=> 3-Methyl-2-oxobutanoic acid + L-Glutamate (R01214, EC 2.6.1.42). Catalysed by branched-chain amino acid aminotransferase: SUB1010.
- 2-Oxobutanoate => (S)-2-Aceto-2-hydroxybutanoate. Pyruvate + 2-Oxobutanoate <=> (S)-2-Aceto-2-hydroxybutanoate + CO2 (R08648, EC 2.2.1.6). Catalysed by acetolactate synthase I/II/III large subunit: alsS.
- (S)-3-Methyl-2-oxopentanoic acid => L-Isoleucine. L-Isoleucine + 2-Oxoglutarate <=> (S)-3-Methyl-2-oxopentanoic acid + L-Glutamate (R02199, EC 2.6.1.42). Catalysed by branched-chain amino acid aminotransferase: SUB1010.
- 3-Methyl-2-oxobutanoic acid <=> L-Valine. L-Valine + Pyruvate <=> 3-Methyl-2-oxobutanoic acid + L-Alanine (R01215, EC 2.6.1.66). Catalysed by alanine-synthesizing transaminase: SUB1529.
- L-Leucine <=> 4-Methyl-2-oxopentanoate. L-Leucine + 2-Oxoglutarate <=> 4-Methyl-2-oxopentanoate + L-Glutamate (R01090, EC 2.6.1.42). Catalysed by branched-chain amino acid aminotransferase: SUB1010.
